# Mageb11
Organism: Mus musculus (translated from human by orthology)
Evidence: text mining, prediction, high-throughput screens or automatic expansion of pathway diagrams; not curated as such by hand
Identifier: G3UW88

Text-mined or predicted regulation:
1. Transcription factors without a cited paper, each regulates transcription of Mageb11: Egr1, Foxa1, Gata2, Stat1, Tal1 [PAZAR, DoRothEA confidence D]